Tetrahydrofolate interconversion in Fusarium austroafricanum

Class: One-carbon metabolism. Proteins placed by automatic annotation (unreviewed entries).

Member: glycine hydroxymethyltransferase (EC 2.1.2.1). Genes: F53441_1141 (A0A8H4KSS8), F53441_12852 (A0A8H4NN58), F53441_8980 (A0A8H4NWU6)
  (6R)-5,10-methylene-5,6,7,8-tetrahydrofolate + glycine + H2O = (6S)-5,6,7,8-tetrahydrofolate + L-serine [RHEA:15481]
Member: formate--tetrahydrofolate ligase (EC 6.3.4.3). Genes: F53441_7427 (A0A8H4NVH9)
  (6S)-5,6,7,8-tetrahydrofolate + formate + ATP = (6R)-10-formyltetrahydrofolate + ADP + phosphate [RHEA:20221]
Other members. Genes: F53441_5106 (A0A8H4KIX7), F53441_4421 (A0A8H4KM35)
